AGORA2 Bacteroides luti DSM 26991: Nucleotide interconversion
Organism: Bacteroides luti DSM 26991
52 reactions and 24 genes.

1. 2,3-Cyclic UMP 3-nucleotidohydrolase, EC 3.1.4.16
   2,3-cyclic UMP(1-) + H2O -> 3-UMP(2-) + H+  (cytosol)
   Genes: BUC21_RS02860

2. 2,3-Cyclic CMP 3-nucleotidohydrolase, EC 3.1.4.16
   2,3-Cyclic CMP + H2O -> 3-cmp + H+  (cytosol)
   Genes: BUC21_RS02860

3. 2,3-Cyclic AMP 3-nucleotidohydrolase, EC 3.1.4.16
   2,3-Cyclic AMP + H2O -> 3-AMP(2-) + H+  (cytosol)
   Genes: BUC21_RS02860

4. 2,3-Cyclic GMP 3-nucleotidohydrolase, EC 3.1.4.16
   2,3-Cyclic GMP + H2O -> 3-GMP + H+  (cytosol)
   Genes: BUC21_RS02860

5. Adenylate Kinase, EC 2.7.4.3
   AMP + ATP <-> 2 ADP  (cytosol)
   Genes: BUC21_RS12590

6. adenylate kinase (Inorganic triphosphate), EC 2.7.4.3
   AMP + triphosphate(5-) <-> ADP + Diphosphate  (cytosol)
   Genes: BUC21_RS12590

7. Adenylosuccinate Synthase, EC 6.3.4.4
   L-aspartate + GTP + IMP -> N6-(1,2-Dicarboxyethyl)-AMP + GDP + 2 H+ + phosphate  (cytosol)
   Genes: BUC21_RS04385

8. AMP nucleosidase, EC 3.2.2.4
   AMP + H2O -> Adenine + alpha-D-Ribose 5-phosphate  (cytosol)
   Genes: BUC21_RS00735

9. Purine-Nucleoside Phosphorylase (Adenosine), EC 2.4.2.1
   Adenosine + phosphate <-> Adenine + alpha-D-Ribose 1-phosphate  (cytosol)
   Genes: BUC21_RS14300 or BUC21_RS04870

10. Purine-Nucleoside Phosphorylase (Xanthosine), EC 2.4.2.-, 2.4.2.1
   phosphate + xanthosine <-> alpha-D-Ribose 1-phosphate + Xanthine  (cytosol)
   Genes: BUC21_RS14300 or BUC21_RS04870

11. 3, 5-Bisphosphate Nucleotidase, EC 3.1.3.7, 3.1.3.97
   H2O + adenosine 3,5-bismonophosphate(4-) -> AMP + phosphate  (cytosol)

12. ATPcytidine 5-Phosphotransferase, EC 2.7.1.213, 2.7.1.48
   ATP + Cytidine -> ADP + CMP + H+  (cytosol)
   Genes: BUC21_RS05905 or BUC21_RS02370

13. cytidine kinase (GTP), EC 2.7.1.213, 2.7.1.48
   Cytidine + GTP -> CMP + GDP + H+  (cytosol)
   Genes: BUC21_RS02370 or BUC21_RS05905

14. Cytidylate Kinase (CMP), EC 2.7.4.14, 2.7.4.25
   ATP + CMP <-> ADP + CDP  (cytosol)
   Genes: BUC21_RS09625 or BUC21_RS09750 or BUC21_RS09420

15. Nucleoside-Diphosphate Kinase (ATP:CDP), EC 2.7.4.6
   ATP + CDP <-> ADP + CTP  (cytosol)
   Genes: BUC21_RS13690

16. ribonucleoside-triphosphate reductase (CTP), EC 1.17.4.2
   CTP + Reduced thioredoxin -> dCTP + H2O + Oxidized thioredoxin  (cytosol)
   Genes: BUC21_RS09935

17. Nucleoside-Diphosphate Kinase (ATP:dCDP), EC 2.7.4.6
   ATP + dCDP <-> ADP + dCTP  (cytosol)
   Genes: BUC21_RS13690

18. Cytidylate Kinase (dCMP), EC 2.7.4.13, 2.7.4.14, 2.7.4.25
   ATP + dCMP <-> ADP + dCDP  (cytosol)
   Genes: BUC21_RS09625 or BUC21_RS09750 or BUC21_RS09420

19. Deoxyguanylate Kinase (dGMP:ATP), EC 2.7.4.12, 2.7.4.13, 2.7.4.8
   ATP + dGMP <-> ADP + dGDP  (cytosol)
   Genes: BUC21_RS09865

20. Nucleoside-Diphosphate Kinase (ATP:dGDP), EC 2.7.4.6
   ATP + dGDP <-> ADP + dGTP  (cytosol)
   Genes: BUC21_RS13690

21. Deoxyuridine Kinase (ATP:Deoxyuridine), EC 2.7.1.145, 2.7.1.21
   ATP + Deoxyuridine -> ADP + dUMP + H+  (cytosol)
   Genes: BUC21_RS14530

22. Thymidylate Synthase, EC 2.1.1.45
   dUMP + 5,10-Methylenetetrahydrofolate -> 7,8-Dihydrofolate + dTMP  (cytosol)
   Genes: BUC21_RS09700

23. DTMP Kinase, EC 2.7.4.12, 2.7.4.13, 2.7.4.9
   ATP + dTMP -> ADP + dTDP  (cytosol)

24. Nucleoside-Diphosphate Kinase (ATP:dTDP), EC 2.7.4.6
   ATP + dTDP <-> ADP + dTTP  (cytosol)
   Genes: BUC21_RS13690

25. Deoxyuridine Phosphorylase, EC 2.4.2.1, 2.4.2.2, 2.4.2.3, 2.4.2.4
   Deoxyuridine + phosphate <-> 2-Deoxy-D-ribose 1-phosphate + uracil  (cytosol)
   Genes: BUC21_RS14300 or BUC21_RS04870

26. IMP Dehydrogenase, EC 1.1.1.205
   H2O + IMP + NAD+ -> H+ + NADH + Xanthosine 5-phosphate  (cytosol)
   Genes: BUC21_RS13955

27. GMP Synthase, EC 6.3.5.2
   ATP + L-glutamine + H2O + Xanthosine 5-phosphate -> AMP + L-glutamate + GMP + 2 H+ + Diphosphate  (cytosol)
   Genes: BUC21_RS15140

28. Guanylate Kinase (GMP:ATP), EC 2.7.4.8
   ATP + GMP <-> ADP + GDP  (cytosol)
   Genes: BUC21_RS09865

29. guanylate kinase (GMPdATP), EC 2.7.4.8
   dATP + GMP <-> dADP + GDP  (cytosol)
   Genes: BUC21_RS09865

30. Nucleoside-Diphosphate Kinase (ATP:dADP), EC 2.7.4.6
   ATP + dADP <-> ADP + dATP  (cytosol)
   Genes: BUC21_RS13690

31. ATP:AMP Phosphotransferase Ec:2.7.4.11
   ATP + dAMP(2-) <-> ADP + dADP  (cytosol)
   Genes: BUC21_RS12590

32. 5-Nucleotidase (GMP), EC 3.1.3.5
   GMP + H2O -> Guanosine + phosphate  (cytosol)
   Genes: BUC21_RS14380 or BUC21_RS14375 or BUC21_RS02860

33. Guanosine ribohydrolase, EC 3.2.2.1
   Guanosine + H2O -> Guanine + D-ribose  (cytosol)
   Genes: BUC21_RS05070

34. 5-Nucleotidase (XMP), EC 3.1.3.5
   H2O + Xanthosine 5-phosphate -> phosphate + xanthosine  (cytosol)
   Genes: BUC21_RS02860 or BUC21_RS14380 or BUC21_RS14375

35. Xanthosine hydrolase, EC 3.2.2.8
   H2O + xanthosine -> D-ribose + Xanthine  (cytosol)
   Genes: BUC21_RS05070

36. Inosine hydrolase, EC 3.2.2.8
   H2O + Inosine -> Hypoxanthine + D-ribose  (cytosol)
   Genes: BUC21_RS05070

37. Nucleoside-Diphosphate Kinase (ATP:GDP), EC 2.7.4.6
   ATP + GDP <-> ADP + GTP  (cytosol)
   Genes: BUC21_RS13690

38. Nucleoside-Diphosphate Kinase (ATP:UDP), EC 2.7.4.6
   ATP + UDP <-> ADP + UTP  (cytosol)
   Genes: BUC21_RS13690

39. CTP Synthase (NH3), EC 6.3.4.2
   ATP + Ammonium + UTP -> ADP + CTP + 2 H+ + phosphate  (cytosol)
   Genes: BUC21_RS01280

40. UTPcytidine 5-phosphotransferase, EC 2.7.1.48
   Cytidine + UTP -> CMP + H+ + UDP  (cytosol)
   Genes: BUC21_RS02370 or BUC21_RS05905

41. ribonucleoside-triphosphate reductase (UTP), EC 1.17.4.2
   Reduced thioredoxin + UTP -> dUTP + H2O + Oxidized thioredoxin  (cytosol)
   Genes: BUC21_RS09935

42. Nucleoside-Diphosphate Kinase (ATP:dUDP), EC 2.7.4.6
   ATP + dUDP <-> ADP + dUTP  (cytosol)
   Genes: BUC21_RS13690

43. 5-Nucleotidase (dAMP), EC 3.1.3.5, 3.1.3.89
   dAMP(2-) + H2O -> 2-deoxyadenosine + phosphate  (cytosol)
   Genes: BUC21_RS02860 or BUC21_RS14380 or BUC21_RS14375

44. 5-Nucleotidase (AMP), EC 3.1.3.5
   AMP + H2O -> Adenosine + phosphate  (cytosol)
   Genes: BUC21_RS14375 or BUC21_RS14380 or BUC21_RS02860

45. 5-Nucleotidase (dGMP), EC 3.1.3.5, 3.1.3.89
   dGMP + H2O -> Deoxyguanosine + phosphate  (cytosol)
   Genes: BUC21_RS14375 or BUC21_RS14380 or BUC21_RS02860

46. guanosine-3,5-bis(diphosphate) 3-diphosphatase, EC 3.1.7.2
   H2O + Guanosine 3,5-bis(diphosphate) -> GDP + Diphosphate  (cytosol)
   Genes: BUC21_RS07805 or BUC21_RS09480

47. ribonucleoside-triphosphate reductase (ATP), EC 1.17.4.2
   ATP + Reduced thioredoxin -> dATP + H2O + Oxidized thioredoxin  (cytosol)
   Genes: BUC21_RS09935

48. ribonucleoside-triphosphate reductase (GTP), EC 1.17.4.2
   GTP + Reduced thioredoxin -> dGTP + H2O + Oxidized thioredoxin  (cytosol)
   Genes: BUC21_RS09935

49. Thymidine Kinase (ATP:Thymidine), EC 2.7.1.145, 2.7.1.21
   ATP + Thymidine -> ADP + dTMP + H+  (cytosol)
   Genes: BUC21_RS14530

50. uridylate kinase (UMP), EC 2.7.4.22
   ATP + UMP -> ADP + UDP  (cytosol)

51. ITPcytidine 5-phosphotransferase, EC 2.7.4.14
   Cytidine + ITP(3-) -> CMP + H+ + IDP(3-)  (cytosol)
   Genes: BUC21_RS09625 or BUC21_RS09420 or BUC21_RS09750

52. Nucleoside-Diphosphate Kinase (ATP:IDP), EC 2.7.4.6
   ATP + IDP(3-) <-> ADP + ITP(3-)  (cytosol)
   Genes: BUC21_RS13690